A KEGG organism pathway
Organism: Xanthomonas hawaiiensis (Prokaryotes > Bacteria > other Gammaproteobacteria > Xanthomonas)
Derived from the reference map by orthology, which does not show that the pathway is active here.
Only part of this genome's gene assignments is listed here.

Genes:
* rpoA (PG878_04365): DNA-directed RNA polymerase subunit alpha [K03040; EC 2.7.7.6]
* rpoB (PG878_04210): DNA-directed RNA polymerase subunit beta [K03043; EC 2.7.7.6]
* rpoC (PG878_04215): DNA-directed RNA polymerase subunit beta' [K03046; EC 2.7.7.6]
* rpoZ (PG878_15665): DNA-directed RNA polymerase subunit omega [K03060; EC 2.7.7.6]

This pathway is RNA polymerase - Xanthomonas hawaiiensis.
KEGG pathway xha03020
Class: Genetic Information Processing > Transcription
